A KEGG organism pathway
Organism: Mammaliicoccus stepanovicii (Prokaryotes > Bacteria > Bacilli > Mammaliicoccus)
Derived from the reference map by orthology, which does not show that the pathway is active here.

## Interactions and regulation (reference wiring, genes placed by orthology)
- moaD binds moeB_1.
- moaD activates moaE.
- iscS_1/iscS_2 activates moeB_1.
- iscS_1/iscS_2 activates thiI.

## Genes
- iscS_1 (SAMEA4384403_1027): class V aminotransferase [K04487; EC 2.8.1.7]
- iscS_2 (SAMEA4384403_1139): putative cysteine desulfurase [K04487; EC 2.8.1.7]
- mnmA (SAMEA4384403_1140): tRNA-specific 2-thiouridylase MnmA [K00566; EC 2.8.1.13]
- moaE (SAMEA4384403_0505): molybdopterin converting factor subunit 2 [K03635; EC 2.8.1.12]
- moaA (SAMEA4384403_0508): Molybdenum cofactor biosynthesis protein A [K03639; EC 4.1.99.22]
- moaD (SAMEA4384403_0506): moaD protein [K03636]
- moeB_1 (SAMEA4384403_0500): putative molybdopterin biosynthesis protein moeB [K21029; EC 2.7.7.80]
- moaC (SAMEA4384403_0502): molybdenum cofactor biosynthesis protein C [K03637; EC 4.6.1.17]
- moaB (SAMEA4384403_0501): Molybdenum cofactor biosynthesis protein B [K03638; EC 2.7.7.75]
- thiI (SAMEA4384403_1028): thiamine biosynthesis/tRNA modification protein ThiI [K03151; EC 2.8.1.4]

The pathway described above: Sulfur relay system - Mammaliicoccus stepanovicii
KEGG pathway sste04122
Class: Genetic Information Processing > Folding, sorting and degradation
